Organism: Phyllostachys edulis
Source: MapMan bin assignment (PLAZA 5.0)

Genes assigned to this bin (3):
- PH02Gene01608
- PH02Gene02981
- PH02Gene21141

MapMan bin: Vesicle trafficking > post-Golgi trafficking > vesicle tethering > GARP/EARP complexes > EARP-specific component Syndetin-like
Identifier: 22.3.4.8.5
Parent bin: Vesicle trafficking > post-Golgi trafficking > vesicle tethering > GARP/EARP complexes
